L-tryptophan biosynthesis in Sulfuricurvum kujiense DSM 16994

Class: Amino-acid biosynthesis. Proteins placed by automatic annotation (unreviewed entries).

Sub-pathway: L-tryptophan from chorismate
Step 2 of 5: anthranilate phosphoribosyltransferase (EC 2.4.2.18). Genes: trpD (Sulku_0951, E4U2N0)
  N-(5-phospho-beta-D-ribosyl)anthranilate + diphosphate = 5-phospho-alpha-D-ribose 1-diphosphate + anthranilate [RHEA:11768]
Step 3 of 5: phosphoribosylanthranilate isomerase (EC 5.3.1.24). Genes: trpF (Sulku_0368, E4TZ36)
  N-(5-phospho-beta-D-ribosyl)anthranilate = 1-(2-carboxyphenylamino)-1-deoxy-D-ribulose 5-phosphate [RHEA:21540]
Step 4 of 5: indole-3-glycerol-phosphate synthase (EC 4.1.1.48). Genes: trpC (Sulku_1745, E4U104)
  1-(2-carboxyphenylamino)-1-deoxy-D-ribulose 5-phosphate + H(+) = (1S,2R)-1-C-(indol-3-yl)glycerol 3-phosphate + CO2 + H2O [RHEA:23476]
Step 5 of 5: tryptophan synthase (EC 4.2.1.20). Genes: trpB (Sulku_1566, E4U041), trpA (Sulku_1983, E4U2F6)
  (1S,2R)-1-C-(indol-3-yl)glycerol 3-phosphate + L-serine = D-glyceraldehyde 3-phosphate + L-tryptophan + H2O [RHEA:10532]
